Thiamine diphosphate biosynthesis in Litorivita pollutaquae

Class: Cofactor biosynthesis. Proteins placed by automatic annotation (unreviewed entries).

Sub-pathway: thiamine phosphate from 4-amino-2-methyl-5-diphosphomethylpyrimidine and 4-methyl-5-(2-phosphoethyl)-thiazole
Step 1 of 1: thiamine phosphate synthase (EC 2.5.1.3). Genes: DI396_10095 (A0A2V4MTG4)
  2-(2-carboxy-4-methylthiazol-5-yl)ethyl phosphate + 4-amino-2-methyl-5-(diphosphooxymethyl)pyrimidine + 2 H(+) = thiamine phosphate + CO2 + diphosphate [RHEA:47848]
  4-methyl-5-(2-phosphooxyethyl)-thiazole + 4-amino-2-methyl-5-(diphosphooxymethyl)pyrimidine + H(+) = thiamine phosphate + diphosphate [RHEA:22328]
  2-[(2R,5Z)-2-carboxy-4-methylthiazol-5(2H)-ylidene]ethyl phosphate + 4-amino-2-methyl-5-(diphosphooxymethyl)pyrimidine + 2 H(+) = thiamine phosphate + CO2 + diphosphate [RHEA:47844]

Not placed at a step:
Member: phosphomethylpyrimidine synthase (EC 4.1.99.17). Genes: thiC (DI396_10115, A0A2V4MP43)
  5-amino-1-(5-phospho-beta-D-ribosyl)imidazole + S-adenosyl-L-methionine = 4-amino-2-methyl-5-(phosphooxymethyl)pyrimidine + CO + 5'-deoxyadenosine + formate + L-methionine + 3 H(+) [RHEA:24840]
Member: thiazole synthase (EC 2.8.1.10). Genes: thiG (DI396_10100, A0A2V4NRI1)
  [ThiS sulfur-carrier protein]-C-terminal-Gly-aminoethanethioate + 2-iminoacetate + 1-deoxy-D-xylulose 5-phosphate = [ThiS sulfur-carrier protein]-C-terminal Gly-Gly + 2-[(2R,5Z)-2-carboxy-4-methylthiazol-5(2H)-ylidene]ethyl phosphate + 2 H2O + H(+) [RHEA:26297]
Other members. Genes: DI396_10085 (A0A2V4MXT2)
